EMBL GEMs Propionicicella superfundia DSM 22317: Arginine and proline metabolism
Organism: Propionicicella superfundia DSM 22317
32 reactions and 28 genes.
The model file names no subsystems; reactions are grouped by the subsystem or pathway that their identifiers have in BiGG, VMH, KEGG or MetaCyc, so a group may be only a fragment of its pathway.

- N2-Acetyl-L-ornithine + H2O -> Acetate + Ornithine in the cytosol. Acetylornithine deacetylase (EC 3.5.1.16), encoded by WP_051208241.1.
- Carbamoyl phosphate + Ornithine <-> L-Citrulline + H+ + Phosphate in the cytosol. Ornithine carbamoyltransferase (EC 2.1.3.3), encoded by WP_028707724.1 or WP_028708853.1.
- L-Aspartate + ATP + L-Citrulline -> AMP + N(omega)-(L-Arginino)succinate + H+ + Diphosphate in the cytosol. Argininosuccinate synthase (EC 6.3.4.5), encoded by WP_028709397.1.
- N(omega)-(L-Arginino)succinate <-> L-Arginine + Fumarate in the cytosol. Argininosuccinate lyase (EC 4.3.2.1), encoded by WP_028709371.1 or WP_028709397.1.
- L-Arginine + Pyruvate <-> L-Alanine + 2-Oxoarginine in the cytosol. L Arginine pyruvate transaminase (EC 2.6.1.84), encoded by WP_028709646.1.
- H+ + 2-Oxoarginine -> CO2 + 4-Guanidinobutanal in the cytosol. Oxoarginine decarboxylase (EC 4.1.1.75), encoded by WP_084635346.1.
- H2O + NAD+ + 4-Guanidinobutanal -> 2 H+ + NADH + 4 Guanidinobutanoate in the cytosol. 4 Guanidinobutanoate (EC 1.2.1.54), encoded by WP_051209387.1.
- H2O + 4 Guanidinobutanoate -> 4-Aminobutanoate + Urea in the cytosol. 4-Guanidinobutanoate amidinohydrolase (EC 3.5.3.7), no gene assigned.
- 4-Aminobutanoate + 2-Oxoglutarate -> L-Glutamate + Succinic semialdehyde in the cytosol. 4-aminobutyrate transaminase (EC 2.6.1.19), encoded by WP_028708836.1 or WP_028709450.1.
- Acetyl-CoA + L-Glutamate -> N-Acetyl-L-glutamate + CoA + H+ in the cytosol. N-acetylglutamate synthase (EC 2.3.1.1), encoded by WP_028709374.1.
- N-Acetyl-L-glutamate + ATP -> N-Acetyl-L-glutamyl 5-phosphate + ADP in the cytosol. Acetylglutamate kinase (EC 2.7.2.8), encoded by WP_028709373.1.
- N-Acetyl-L-glutamate 5-semialdehyde + NADP+ + Phosphate <-> N-Acetyl-L-glutamyl 5-phosphate + H+ + NADPH in the cytosol. N-acetyl-g-glutamyl-phosphate reductase (EC 1.2.1.38), encoded by WP_028709375.1.
- N2-Acetyl-L-ornithine + 2-Oxoglutarate <-> N-Acetyl-L-glutamate 5-semialdehyde + L-Glutamate in the cytosol. Acetylornithine transaminase (EC 2.6.1.11), encoded by WP_028709372.1.
- N-Acetyl-L-glutamate 5-semialdehyde + H2O -> Acetate + L-Glutamate 5-semialdehyde in the cytosol. N-acetylornithine deacetylase, encoded by WP_051208241.1.
- L-Glutamate 5-semialdehyde -> 1-Pyrroline-5-carboxylate + H+ + H2O in the cytosol. L-glutamate 5-semialdehyde dehydratase (spontaneous), spontaneous (no gene).
- 1-Pyrroline-5-carboxylate + 2 H2O + NAD+ -> L-Glutamate + H+ + NADH in the cytosol. 1-pyrroline-5-carboxylate dehydrogenase (EC 1.5.1.12), encoded by WP_028708672.1.
- ATP + L-Glutamate -> ADP + L-Glutamate 5-phosphate in the cytosol. Glutamate 5-kinase (EC 2.7.2.11), encoded by WP_051209364.1.
- L-Glutamate 5-phosphate + H+ + NADPH -> L-Glutamate 5-semialdehyde + NADP+ + Phosphate in the cytosol. Glutamate-5-semialdehyde dehydrogenase (EC 1.2.1.41), encoded by WP_028708424.1.
- L-Glutamate + 2-keto-4-methylthiobutyrate -> 2-Oxoglutarate + L-Methionine in the cytosol. 2-keto-4-methylthiobutyrate transamination (EC 2.6.1.5, 2.6.1.57), encoded by WP_028708325.1 or WP_028708676.1.
- 2-Oxoglutarate + Ornithine -> L-Glutamate + L-Glutamate 5-semialdehyde in the cytosol. Ornithine transaminase (EC 2.6.1.13), encoded by WP_028707757.1.
- 1-Pyrroline-5-carboxylate + 2 H+ + NADPH -> NADP+ + L-Proline in the cytosol. Pyrroline-5-carboxylate reductase (EC 1.5.1.2), encoded by WP_084635259.1.
- FAD + L-Proline -> 1-Pyrroline-5-carboxylate + FADH2 + H+ in the cytosol. Proline dehydrogenase (EC 1.5.99.8), encoded by WP_028708818.1.
- 1-Pyrroline-5-carboxylate + 2 H+ + NADH -> NAD+ + L-Proline in the cytosol. Pyrroline-5-carboxylate reductase(nadh) (EC 1.5.99.8), encoded by WP_084635259.1.
- H+ + NADH + Succinic semialdehyde <-> Gamma-hydroxybutyrate + NAD+ in the cytosol. Gamma-hydroxybutyrate dehydrogenase (NADH) (EC 1.1.1.61), no gene assigned.
- H2O + NAD+ + Succinic semialdehyde -> 2 H+ + NADH + Succinate in the cytosol. Succinate-semialdehyde dehydrogenase (NAD) (EC 1.2.1.24), encoded by WP_028709679.1.
- H2O + NADP+ + Succinic semialdehyde -> 2 H+ + NADPH + Succinate in the cytosol. Succinate-semialdehyde dehydrogenase (NADP) (EC 1.2.1.79), encoded by WP_028709679.1.
- Ornithine -> Ammonium + L-Proline in the cytosol. Ornithine cyclodeaminase (EC 4.3.1.12), encoded by WP_028708948.1 or WP_051209570.1.
- H2O + L-Prolinylglycine -> Glycine + L-Proline in the cytosol. Aminopeptidase (pro-gly), encoded by WP_036921468.1.
- 2 ATP + L-Glutamine + H2O + Bicarbonate -> 2 ADP + Carbamoyl phosphate + L-Glutamate + 2 H+ + Phosphate in the cytosol. Carbamoyl-phosphate synthase (glutamine-hydrolysing) (EC 6.3.5.5), encoded by WP_028708531.1 or WP_036921642.1.
- 5-Methylthio-D-ribose + ATP -> ADP + H+ + 5-Methylthio-5-deoxy-D-ribose 1-phosphate in the cytosol. 5-methylthioribose kinase (EC 2.7.1.100), no gene assigned.
- 5-Methylthio-5-deoxy-D-ribose 1-phosphate <-> 5-Methylthio-5-deoxy-D-ribulose 1-phosphate in the cytosol. 5-methylthioribose-1-phosphate isomerase (EC 5.3.1.23), no gene assigned.
- 5-Methylthio-5-deoxy-D-ribulose 1-phosphate -> H2O + 2,3-diketo-5-methylthio-1-phosphopentane in the cytosol. 5-Methylthio-5-deoxy-D-ribulose 1-phosphate dehydratase (EC 4.2.1.109), no gene assigned.

Genes: WP_028708836.1, WP_028709450.1, WP_028709373.1, WP_028709374.1, WP_051208241.1, WP_028709372.1, WP_028709375.1, WP_036921468.1, WP_028709371.1, WP_028709397.1, WP_028709646.1, WP_028708531.1, WP_036921642.1, WP_028708424.1, WP_051209387.1, WP_051209364.1, WP_084635346.1, WP_028707724.1, WP_028708853.1, WP_028708948.1, WP_051209570.1, WP_028707757.1, WP_028708672.1, WP_084635259.1, WP_028708818.1, WP_028709679.1, WP_028708325.1, WP_028708676.1